A KEGG organism pathway
Organism: Mycolicibacterium doricum (Prokaryotes > Bacteria > Actinomycetota > Mycolicibacterium)
Derived from the reference map by orthology, which does not show that the pathway is active here.

Reaction sequence 1:
Step 1: Propanoyl-CoA => (S)-Methylmalonyl-CoA. ATP + Propanoyl-CoA + HCO3- <=> ADP + Orthophosphate + (S)-Methylmalonyl-CoA (R01859, EC 6.4.1.3). Catalysed by acetyl-CoA/propionyl-CoA/long-chain acyl-CoA carboxylase, biotin carboxylase, biotin carboxyl carrier protein: MDOR_08860; acetyl-CoA/propionyl-CoA carboxylase carboxyl transferase subunit: MDOR_24830; propionyl-CoA/long-chain acyl-CoA carboxylase carboxyl transferase subunit: MDOR_08920; acyl-CoA carboxylase epsilon subunit: MDOR_08910.
Step 2: (S)-Methylmalonyl-CoA <=> (R)-Methylmalonyl-CoA. (R)-Methylmalonyl-CoA <=> (S)-Methylmalonyl-CoA (R02765, EC 5.1.99.1). Catalysed by methylmalonyl-CoA/ethylmalonyl-CoA epimerase: mce (MDOR_27220).
Step 3: (R)-Methylmalonyl-CoA <=> Succinyl-CoA (R00833, EC 5.4.99.2). Catalysed by methylmalonyl-CoA mutase: MDOR_22990, mutA (MDOR_23000).

Further reactions:
* Propanoyl-CoA <=> Propenoyl-CoA. Propanoyl-CoA + Oxygen <=> Propenoyl-CoA + Hydrogen peroxide (R12356, EC 1.3.3.6). Catalysed by acyl-CoA oxidase: MDOR_25430.
* Propenoyl-CoA <=> 3-Hydroxypropionyl-CoA. 3-Hydroxypropionyl-CoA <=> Propenoyl-CoA + H2O (R03045, EC 4.2.1.17). Catalysed by enoyl-CoA hydratase: echA17 (MDOR_12570), MDOR_26660, MDOR_29220; 3-hydroxyacyl-CoA dehydrogenase / enoyl-CoA hydratase / 3-hydroxybutyryl-CoA epimerase: MDOR_31700.
* 3-Oxopropanoate => Acetyl-CoA. 3-Oxopropanoate + CoA + NAD+ <=> Acetyl-CoA + CO2 + NADH + H+ (R00705, EC 1.2.1.18, 1.2.1.27). Catalysed by malonate-semialdehyde dehydrogenase (acetylating) / methylmalonate-semialdehyde dehydrogenase: mmsA (MDOR_06730).
* 3-Oxopropanoate => Acetyl-CoA. 3-Oxopropanoate + CoA + NADP+ <=> Acetyl-CoA + CO2 + NADPH + H+ (R00706, EC 1.2.1.18). Catalysed by malonate-semialdehyde dehydrogenase (acetylating) / methylmalonate-semialdehyde dehydrogenase: mmsA.
* (Z)-But-2-ene-1,2,3-tricarboxylate <=> (2S,3R)-3-Hydroxybutane-1,2,3-tricarboxylate. (2S,3R)-3-Hydroxybutane-1,2,3-tricarboxylate <=> (Z)-But-2-ene-1,2,3-tricarboxylate + H2O (R04425, EC 4.2.1.99). Catalysed by aconitate hydratase A / 2-methylisocitrate dehydratase: acnA (MDOR_17180).
* (2S,3R)-3-Hydroxybutane-1,2,3-tricarboxylate <=> Succinate. (2S,3R)-3-Hydroxybutane-1,2,3-tricarboxylate <=> Pyruvate + Succinate (R00409, EC 4.1.3.30). Catalysed by isocitrate/methylisocitrate lyase: aceA_1 (MDOR_00660), aceA_2 (MDOR_03170).
* Propanoyl-CoA <=> Propionyladenylate. Propionyladenylate + CoA <=> AMP + Propanoyl-CoA (R00926, EC 6.2.1.1, 6.2.1.17). Catalysed by acetyl-CoA synthetase: MDOR_33430; propionyl-CoA synthetase: MDOR_29590.
* Propionyladenylate <=> Propanoate. ATP + Propanoate <=> Diphosphate + Propionyladenylate (R01354, EC 6.2.1.1, 6.2.1.17). Catalysed by acetyl-CoA synthetase: MDOR_33430; propionyl-CoA synthetase: MDOR_29590.
* Propanoyl phosphate <=> Propanoyl-CoA. Propanoyl-CoA + Orthophosphate <=> Propanoyl phosphate + CoA (R00921, EC 2.3.1.8). Catalysed by phosphate acetyltransferase: pta (MDOR_02330).
* Thiamin diphosphate + 2-Oxobutanoate => 2-(alpha-Hydroxypropyl)thiamine diphosphate. 2-Oxobutanoate + Thiamin diphosphate <=> 2-(alpha-Hydroxypropyl)thiamine diphosphate + CO2 (R10996, EC 1.2.4.4). Catalysed by 2-oxoisovalerate dehydrogenase E1 component subunit alpha: MDOR_26690; 2-oxoisovalerate dehydrogenase E1 component subunit beta: MDOR_26680.
* 2-(alpha-Hydroxypropyl)thiamine diphosphate + Enzyme N6-(lipoyl)lysine <=> Enzyme N6-(S-propyldihydrolipoyl)lysine + Thiamin diphosphate (R10997, EC 1.2.4.4). Catalysed by 2-oxoisovalerate dehydrogenase E1 component subunit alpha: MDOR_26690; 2-oxoisovalerate dehydrogenase E1 component subunit beta: MDOR_26680.
* Enzyme N6-(S-propyldihydrolipoyl)lysine => Enzyme N6-(dihydrolipoyl)lysine + Propanoyl-CoA. Propanoyl-CoA + Enzyme N6-(dihydrolipoyl)lysine <=> CoA + Enzyme N6-(S-propyldihydrolipoyl)lysine (R10998, EC 2.3.1.168). Catalysed by 2-oxoisovalerate dehydrogenase E2 component (dihydrolipoyl transacylase): MDOR_26670.
* Enzyme N6-(dihydrolipoyl)lysine => Enzyme N6-(lipoyl)lysine. Enzyme N6-(dihydrolipoyl)lysine + NAD+ <=> Enzyme N6-(lipoyl)lysine + NADH + H+ (R07618, EC 1.8.1.4). Catalysed by dihydrolipoyl dehydrogenase: lpdA (MDOR_03120).
* Propanoate <=> Propanoyl phosphate. ATP + Propanoate <=> ADP + Propanoyl phosphate (R01353, EC 2.7.2.1). Catalysed by acetate kinase: ackA (MDOR_02340).
* Acetyl-CoA => Malonyl-CoA. ATP + Acetyl-CoA + HCO3- <=> ADP + Orthophosphate + Malonyl-CoA (R00742, EC 6.4.1.2). Catalysed by acetyl-CoA carboxylase biotin carboxyl carrier protein: MDOR_09460; acetyl-CoA/propionyl-CoA/long-chain acyl-CoA carboxylase, biotin carboxylase, biotin carboxyl carrier protein: MDOR_08860; acetyl-CoA/propionyl-CoA carboxylase carboxyl transferase subunit: MDOR_24830.
* (S)-Methylmalonate semialdehyde => Propanoyl-CoA. (S)-Methylmalonate semialdehyde + CoA + NAD+ <=> Propanoyl-CoA + CO2 + NADH + H+ (R00935, EC 1.2.1.27). Catalysed by malonate-semialdehyde dehydrogenase (acetylating) / methylmalonate-semialdehyde dehydrogenase: mmsA.
* Succinate <=> Succinyl-CoA. ATP + Succinate + CoA <=> ADP + Orthophosphate + Succinyl-CoA (R00405, EC 6.2.1.5). Catalysed by succinyl-CoA synthetase alpha subunit: sucD (MDOR_30480); succinyl-CoA synthetase beta subunit: sucC (MDOR_30490).

Compounds on the reference map, across all species:
Acetyl-CoA; Succinate; Thiamin diphosphate; Malonyl-CoA; Succinyl-CoA; beta-Alanine; Propanoyl-CoA; 2-Oxobutanoate; Glycerone phosphate; Propanoate; (S)-Lactate; 3-Oxopropanoate; (S)-Lactaldehyde; Propanal; Acrylic acid; Methylglyoxal; Propane-1,2-diol; (S)-Methylmalonyl-CoA; Propynoate; Lactoyl-CoA; Propenoyl-CoA; 3-Hydroxypropanoate; (R)-Methylmalonyl-CoA; Methylmalonate; 2-Methylcitrate; beta-Alanyl-CoA; Propanoyl phosphate; (Z)-But-2-ene-1,2,3-tricarboxylate; (2S,3R)-3-Hydroxybutane-1,2,3-tricarboxylate; Hydroxyacetone; 3-Hydroxypropionyl-CoA; Propane-1-ol; Propionyladenylate; 2-Hydroxybutanoic acid; 3-Oxopropionyl-CoA; (S)-Methylmalonate semialdehyde; Enzyme N6-(lipoyl)lysine; Enzyme N6-(dihydrolipoyl)lysine; 2-(alpha-Hydroxypropyl)thiamine diphosphate; Enzyme N6-(S-propyldihydrolipoyl)lysine; 2-Methyl-trans-aconitate

This pathway is Propanoate metabolism - Mycolicibacterium doricum.
KEGG pathway mdr00640
Class: Metabolism > Carbohydrate metabolism

Modules complete in this genome:
* Propanoyl-CoA metabolism, propanoyl-CoA => succinyl-CoA (M00741)

Related pathways:
* Glycolysis / Gluconeogenesis; Citrate cycle (TCA cycle); Glycine, serine and threonine metabolism; Cysteine and methionine metabolism; Valine, leucine and isoleucine degradation; beta-Alanine metabolism; Pyruvate metabolism; C5-Branched dibasic acid metabolism; Pantothenate and CoA biosynthesis
